GMP biosynthesis in Paenibacillus tianmuensis

Class: Purine metabolism. Proteins placed by automatic annotation (unreviewed entries).

Sub-pathway: GMP from XMP (L-Gln route)
Step 1 of 1: GMP synthase (glutamine-hydrolyzing) (EC 6.3.5.2). Genes: guaA (SAMN04487970_104231, A0A1G4T5Y5)
  XMP + L-glutamine + ATP + H2O = GMP + L-glutamate + AMP + diphosphate + 2 H(+) [RHEA:11680]
